Clusters of the STRING functional association network
Organism: Microtetraspora glauca

Mixed, incl. Proline metabolic process, and Ammonia ligase activity: GCA_001570385_00044; GCA_001570385_00069; GCA_001570385_00070; GCA_001570385_00154; GCA_001570385_00155; GCA_001570385_00604; GCA_001570385_01709; GCA_001570385_03160; GCA_001570385_03813; GCA_001570385_03828; GCA_001570385_04344; GCA_001570385_04345; GCA_001570385_05288; GCA_001570385_06769; GCA_001570385_07591; GCA_001570385_07998; GCA_001570385_07999; GCA_001570385_08129
Mixed, incl. Glutamine synthetase, beta-Grasp domain, and Oxidoreductase activity, acting on the CH-NH2 group of donors, NAD or NADP as acceptor: GCA_001570385_00044; GCA_001570385_00069; GCA_001570385_00070; GCA_001570385_00604; GCA_001570385_03813; GCA_001570385_03828; GCA_001570385_05288; GCA_001570385_06769; GCA_001570385_07591; GCA_001570385_07998; GCA_001570385_08129
Oxidoreductase activity, acting on the CH-NH2 group of donors, NAD or NADP as acceptor, and Glutamine synthetase, beta-Grasp domain: GCA_001570385_00069; GCA_001570385_00070; GCA_001570385_00604; GCA_001570385_03828; GCA_001570385_05288
Proline metabolic process: GCA_001570385_00154; GCA_001570385_00155; GCA_001570385_01709; GCA_001570385_04344; GCA_001570385_04345
AMP binding, and beta-Alanine metabolism: GCA_001570385_00592; GCA_001570385_02644; GCA_001570385_03860; GCA_001570385_04185; GCA_001570385_04813; GCA_001570385_04821; GCA_001570385_04822; GCA_001570385_06244; GCA_001570385_06734; GCA_001570385_08154
AMP binding, and Gamma-aminobutyric acid metabolic process: GCA_001570385_00592; GCA_001570385_04821; GCA_001570385_04822; GCA_001570385_06244; GCA_001570385_06734
Mixed, incl. Spermidine metabolic process, and Arginase family: GCA_001570385_02586; GCA_001570385_05858; GCA_001570385_05989; GCA_001570385_06696; GCA_001570385_07192
Aldehyde dehydrogenase family, and Flavin reductase like domain: GCA_001570385_00593; GCA_001570385_05977; GCA_001570385_05978; GCA_001570385_05979; GCA_001570385_05980; GCA_001570385_05981
Mixed, incl. Glycine, serine and threonine metabolism, and Biotin metabolic process: GCA_001570385_00394; GCA_001570385_01103; GCA_001570385_01360; GCA_001570385_01373; GCA_001570385_01374; GCA_001570385_02501; GCA_001570385_02855; GCA_001570385_02857; GCA_001570385_03042; GCA_001570385_03212; GCA_001570385_03233; GCA_001570385_03235; GCA_001570385_03236; GCA_001570385_03237; GCA_001570385_03244; GCA_001570385_03245; GCA_001570385_03389; GCA_001570385_04018; GCA_001570385_04712; GCA_001570385_05278; GCA_001570385_05596; GCA_001570385_05597; GCA_001570385_05760; GCA_001570385_06152; GCA_001570385_06153; GCA_001570385_06237; GCA_001570385_06243; GCA_001570385_07608; GCA_001570385_07793; GCA_001570385_08158
Mixed, incl. Glycine, serine and threonine metabolism, and Cell activation: GCA_001570385_00394; GCA_001570385_01103; GCA_001570385_01373; GCA_001570385_01374; GCA_001570385_02501; GCA_001570385_03042; GCA_001570385_03233; GCA_001570385_03235; GCA_001570385_03236; GCA_001570385_03237; GCA_001570385_03244; GCA_001570385_03245; GCA_001570385_03389; GCA_001570385_04018; GCA_001570385_04712; GCA_001570385_05278; GCA_001570385_05596; GCA_001570385_05597; GCA_001570385_05760; GCA_001570385_06152; GCA_001570385_06153; GCA_001570385_07608; GCA_001570385_07793; GCA_001570385_08158
Mixed, incl. Glycine catabolic process, and One-carbon metabolism: GCA_001570385_00394; GCA_001570385_01103; GCA_001570385_01373; GCA_001570385_01374; GCA_001570385_02501; GCA_001570385_03042; GCA_001570385_04018; GCA_001570385_05278; GCA_001570385_05760; GCA_001570385_06152; GCA_001570385_06153; GCA_001570385_07608; GCA_001570385_07793
Mixed, incl. Glycine catabolic process, and Glycine biosynthetic process from serine: GCA_001570385_01373; GCA_001570385_01374; GCA_001570385_03042; GCA_001570385_05278; GCA_001570385_05760; GCA_001570385_06152; GCA_001570385_06153; GCA_001570385_07793
Mixed, incl. Cell activation, and Dihydrodipicolinate synthetase family: GCA_001570385_03233; GCA_001570385_03235; GCA_001570385_03236; GCA_001570385_03237; GCA_001570385_03244; GCA_001570385_03245
Biotin metabolic process, and FAD dependent oxidoreductase: GCA_001570385_01360; GCA_001570385_02855; GCA_001570385_02857; GCA_001570385_03212; GCA_001570385_06237; GCA_001570385_06243
Mixed, incl. Alcohol dehydrogenase GroES-like domain, and 2Fe-2S iron-sulfur cluster binding domain: GCA_001570385_00310; GCA_001570385_00311; GCA_001570385_00312; GCA_001570385_00313; GCA_001570385_00314; GCA_001570385_00315; GCA_001570385_00316; GCA_001570385_00317; GCA_001570385_00318; GCA_001570385_01438; GCA_001570385_02050; GCA_001570385_02800; GCA_001570385_02886; GCA_001570385_03861; GCA_001570385_04249; GCA_001570385_04942; GCA_001570385_05318; GCA_001570385_06304; GCA_001570385_06305; GCA_001570385_06459; GCA_001570385_06722; GCA_001570385_07506; GCA_001570385_07671; GCA_001570385_07960; GCA_001570385_07993; GCA_001570385_08090; GCA_001570385_08262; GCA_001570385_08263; GCA_001570385_08511
Mixed, incl. Zinc-binding dehydrogenase, and Cellular response to aldehyde: GCA_001570385_00311; GCA_001570385_01438; GCA_001570385_02050; GCA_001570385_02800; GCA_001570385_02886; GCA_001570385_03861; GCA_001570385_04249; GCA_001570385_04942; GCA_001570385_05318; GCA_001570385_06304; GCA_001570385_06305; GCA_001570385_06459; GCA_001570385_06722; GCA_001570385_07506; GCA_001570385_07671; GCA_001570385_07960; GCA_001570385_07993; GCA_001570385_08090; GCA_001570385_08262; GCA_001570385_08263; GCA_001570385_08511
Zinc-binding dehydrogenase, and Cellular response to aldehyde: GCA_001570385_01438; GCA_001570385_02050; GCA_001570385_02800; GCA_001570385_03861; GCA_001570385_04249; GCA_001570385_04942; GCA_001570385_07506; GCA_001570385_07993; GCA_001570385_08090; GCA_001570385_08262; GCA_001570385_08263; GCA_001570385_08511
Zinc-binding dehydrogenase, and Naphthalene degradation: GCA_001570385_01438; GCA_001570385_02050; GCA_001570385_03861; GCA_001570385_04249; GCA_001570385_04942; GCA_001570385_07993; GCA_001570385_08511
Fatty acid desaturase, and Oxidoreductase FAD-binding domain: GCA_001570385_00311; GCA_001570385_05318; GCA_001570385_06304; GCA_001570385_06305; GCA_001570385_07671
Mixed, incl. Pyruvate phosphate dikinase, AMP/ATP-binding domain, and mRNA catabolic process: GCA_001570385_00312; GCA_001570385_00313; GCA_001570385_00314; GCA_001570385_00315; GCA_001570385_00316; GCA_001570385_00317; GCA_001570385_00318
Amino-acid biosynthesis, and Novobiocin biosynthesis: GCA_001570385_00020; GCA_001570385_00034; GCA_001570385_00035; GCA_001570385_00036; GCA_001570385_00038; GCA_001570385_00040; GCA_001570385_00042; GCA_001570385_00057; GCA_001570385_00061; GCA_001570385_00062; GCA_001570385_00063; GCA_001570385_00107; GCA_001570385_00108; GCA_001570385_00640; GCA_001570385_00960; GCA_001570385_01452; GCA_001570385_02133; GCA_001570385_02134; GCA_001570385_02319; GCA_001570385_02526; GCA_001570385_02883; GCA_001570385_03086; GCA_001570385_03096; GCA_001570385_03098; GCA_001570385_03099; GCA_001570385_03100; GCA_001570385_03262; GCA_001570385_03263; GCA_001570385_03448; GCA_001570385_03531; GCA_001570385_03567; GCA_001570385_03728; GCA_001570385_03729; GCA_001570385_03864; GCA_001570385_03900; GCA_001570385_03943; GCA_001570385_04187; GCA_001570385_04304; GCA_001570385_04317; GCA_001570385_04318; GCA_001570385_04319; GCA_001570385_04320; GCA_001570385_04321; GCA_001570385_04322; GCA_001570385_04323; GCA_001570385_04324; GCA_001570385_04325; GCA_001570385_04446; GCA_001570385_04658; GCA_001570385_04717; GCA_001570385_04729; GCA_001570385_05665; GCA_001570385_05806; GCA_001570385_06313; GCA_001570385_06489; GCA_001570385_06492; GCA_001570385_07322; GCA_001570385_08231; GCA_001570385_08293; GCA_001570385_08294
Phenylalanine, tyrosine and tryptophan biosynthesis, and Histidine biosynthesis: GCA_001570385_00020; GCA_001570385_00034; GCA_001570385_00035; GCA_001570385_00036; GCA_001570385_00038; GCA_001570385_00040; GCA_001570385_00042; GCA_001570385_00057; GCA_001570385_00061; GCA_001570385_00062; GCA_001570385_00063; GCA_001570385_00107; GCA_001570385_00108; GCA_001570385_00640; GCA_001570385_00960; GCA_001570385_01452; GCA_001570385_02133; GCA_001570385_02134; GCA_001570385_02883; GCA_001570385_03096; GCA_001570385_03098; GCA_001570385_03099; GCA_001570385_03100; GCA_001570385_03262; GCA_001570385_03263; GCA_001570385_03448; GCA_001570385_03531; GCA_001570385_03567; GCA_001570385_03900; GCA_001570385_03943; GCA_001570385_04187; GCA_001570385_04304; GCA_001570385_05665; GCA_001570385_07322; GCA_001570385_08293; GCA_001570385_08294
Aromatic amino acid family biosynthetic process: GCA_001570385_00020; GCA_001570385_00061; GCA_001570385_00062; GCA_001570385_00063; GCA_001570385_00107; GCA_001570385_00108; GCA_001570385_00640; GCA_001570385_00960; GCA_001570385_01452; GCA_001570385_02133; GCA_001570385_02134; GCA_001570385_02883; GCA_001570385_03096; GCA_001570385_03098; GCA_001570385_03099; GCA_001570385_03100; GCA_001570385_03448; GCA_001570385_03531; GCA_001570385_03567; GCA_001570385_03900; GCA_001570385_03943; GCA_001570385_04187; GCA_001570385_04304
Chorismate metabolic process, and Aromatic amino acid family biosynthetic process, prephenate pathway: GCA_001570385_00020; GCA_001570385_00107; GCA_001570385_00108; GCA_001570385_00640; GCA_001570385_00960; GCA_001570385_01452; GCA_001570385_02883; GCA_001570385_03096; GCA_001570385_03098; GCA_001570385_03099; GCA_001570385_03100; GCA_001570385_03531; GCA_001570385_03943; GCA_001570385_04304
Aromatic amino acid family biosynthetic process: GCA_001570385_00020; GCA_001570385_00107; GCA_001570385_00108; GCA_001570385_03096; GCA_001570385_03943
Chorismate biosynthetic process: GCA_001570385_02883; GCA_001570385_03098; GCA_001570385_03099; GCA_001570385_03100; GCA_001570385_04304
Tryptophan biosynthesis, and 4-amino-4-deoxychorismate synthase activity: GCA_001570385_00061; GCA_001570385_02133; GCA_001570385_02134; GCA_001570385_03448; GCA_001570385_03567; GCA_001570385_03900; GCA_001570385_04187
Histidine biosynthesis: GCA_001570385_00034; GCA_001570385_00035; GCA_001570385_00036; GCA_001570385_00038; GCA_001570385_00040; GCA_001570385_00042; GCA_001570385_00057; GCA_001570385_03262; GCA_001570385_03263; GCA_001570385_05665
Histidine biosynthesis: GCA_001570385_00036; GCA_001570385_00038; GCA_001570385_00040; GCA_001570385_00042; GCA_001570385_00057
Mixed, incl. Lysine biosynthesis, and Arginine biosynthesis: GCA_001570385_02319; GCA_001570385_02526; GCA_001570385_03086; GCA_001570385_03728; GCA_001570385_03729; GCA_001570385_03864; GCA_001570385_04317; GCA_001570385_04318; GCA_001570385_04319; GCA_001570385_04320; GCA_001570385_04321; GCA_001570385_04322; GCA_001570385_04323; GCA_001570385_04324; GCA_001570385_04325; GCA_001570385_04446; GCA_001570385_04658; GCA_001570385_04717; GCA_001570385_04729; GCA_001570385_05806; GCA_001570385_06313; GCA_001570385_06489; GCA_001570385_06492; GCA_001570385_08231
Arginine biosynthesis, and Ornithine metabolic process: GCA_001570385_04317; GCA_001570385_04318; GCA_001570385_04319; GCA_001570385_04320; GCA_001570385_04321; GCA_001570385_04322; GCA_001570385_04323; GCA_001570385_04324; GCA_001570385_04446; GCA_001570385_08231
Arginine biosynthesis: GCA_001570385_04317; GCA_001570385_04318; GCA_001570385_04319; GCA_001570385_04320; GCA_001570385_04321
Lysine biosynthesis, and L-kynurenine metabolic process: GCA_001570385_02526; GCA_001570385_03086; GCA_001570385_03728; GCA_001570385_03729; GCA_001570385_04658; GCA_001570385_04717; GCA_001570385_04729; GCA_001570385_05806; GCA_001570385_06313; GCA_001570385_06489; GCA_001570385_06492
Lysine biosynthesis: GCA_001570385_02526; GCA_001570385_03728; GCA_001570385_03729; GCA_001570385_04717; GCA_001570385_04729
Pyridoxal-phosphate dependent enzyme, and Cysteine and methionine metabolism: GCA_001570385_00329; GCA_001570385_00843; GCA_001570385_00929; GCA_001570385_01274; GCA_001570385_01275; GCA_001570385_01353; GCA_001570385_01696; GCA_001570385_01743; GCA_001570385_02513; GCA_001570385_02514; GCA_001570385_02525; GCA_001570385_02656; GCA_001570385_02681; GCA_001570385_02719; GCA_001570385_02735; GCA_001570385_03332; GCA_001570385_03802; GCA_001570385_03926; GCA_001570385_03966; GCA_001570385_03984; GCA_001570385_04396; GCA_001570385_04636; GCA_001570385_05100; GCA_001570385_05367; GCA_001570385_05368; GCA_001570385_05385; GCA_001570385_05707; GCA_001570385_05942; GCA_001570385_06151; GCA_001570385_06566; GCA_001570385_06836; GCA_001570385_07746; GCA_001570385_08432; GCA_001570385_08439; GCA_001570385_08440; GCA_001570385_08460
Pyridoxal-phosphate dependent enzyme, and Cysteine and methionine metabolism: GCA_001570385_00329; GCA_001570385_00843; GCA_001570385_00929; GCA_001570385_01274; GCA_001570385_01275; GCA_001570385_01353; GCA_001570385_01696; GCA_001570385_01743; GCA_001570385_02513; GCA_001570385_02514; GCA_001570385_02525; GCA_001570385_02656; GCA_001570385_02681; GCA_001570385_02719; GCA_001570385_02735; GCA_001570385_03332; GCA_001570385_03802; GCA_001570385_03926; GCA_001570385_03966; GCA_001570385_03984; GCA_001570385_04396; GCA_001570385_05100; GCA_001570385_05367; GCA_001570385_05368; GCA_001570385_05385; GCA_001570385_05707; GCA_001570385_05942; GCA_001570385_06151; GCA_001570385_06566; GCA_001570385_07746; GCA_001570385_08460
